Tocopherol biosynthesis in Colocasia esculenta

Class: Cofactor biosynthesis. Proteins placed by automatic annotation (unreviewed entries).

Other members. Genes: Taro_046619 (A0A843WZI6), Taro_051979 (A0A843XHF3)
